MapMan bin: Protein homeostasis > protein quality control > mitochondrial Hsp70 chaperone system > nucleotide exchange factor (MGE)
Species: Zostera marina
Database: MapMan bin assignment (PLAZA 5.0)
Identifier: 19.1.3.3
Parent bin: Protein homeostasis > protein quality control > mitochondrial Hsp70 chaperone system

Genes assigned to this bin (1):
- Zosma04g20740
